Type IVB secretion/DNA transfer system in Acidibrevibacterium fodinaquatile G45-3

Genome GCF_003352165.1 (Alphaproteobacteria); 1 of 7 orthologous groups present.

- DotG, Type IVB secretion/DNA transfer system protein DotG/IcmE, contains pentapeptide repeats (COG1357): DEF76_RS04490 (WP_114911301.1, 273 aa)
Not found in this genome: DotC (COG6034), DotD (COG6035), DotE (COG6036), DotF (COG6037), DotH (COG6038), DotN (COG6039)
